Organism: Sequoiadendron giganteum
Source: MapMan bin assignment (PLAZA 5.0)

Genes assigned to this bin (1):
- SEGI_23384

MapMan bin: Protein biosynthesis > organelle machinery > mitochondrial ribosome > large ribosomal subunit proteome > component mtRPL29
Identifier: 17.7.1.1.26
Parent bin: Protein biosynthesis > organelle machinery > mitochondrial ribosome > large ribosomal subunit proteome
